One subsystem of AGORA2 Kocuria rhizophila P7 4, a genome-scale metabolic model of Kocuria rhizophila P7 4, version 2.01: 18 reactions and 20 genes.
Reactions are grouped by the subsystem they have in other AGORA2 strains.

1. L-aspartate oxidase, EC 1.4.3.16
   L-aspartate + H2O + O2 → Hydrogen peroxide + Ammonium + Oxaloacetate  (cytoplasm)
   Genes: GGK_RS0108165

2. L-aspartate oxidase, EC 1.4.3.16
   L-aspartate + Fumarate → H+ + Iminoaspartate + Succinate  (cytoplasm)

3. quinolinate synthase, EC 4.1.99.-
   Dihydroxyacetone phosphate + Iminoaspartate → 2 H2O + phosphate + quinolinate(2-)  (cytoplasm)
   Genes: 1029824.3.1619.peg

4. Nicotinate-Nucleotide Diphosphorylase (Carboxylating), EC 2.4.2.19
   2 H+ + 5-Phospho-alpha-D-ribose 1-diphosphate + quinolinate(2-) → CO2 + Nicotinate D-ribonucleotide + Diphosphate  (cytoplasm)
   Genes: 1029824.3.1617.peg

5. Nicotinate-Nucleotide Adenylyltransferase, EC 2.7.7.1, 2.7.7.18
   ATP + H+ + Nicotinate D-ribonucleotide → Deamino-NAD+ + Diphosphate  (cytoplasm)
   Genes: 1029824.3.124.peg

6. NAD synthase (nh3), EC 6.3.1.5, 6.3.5.1
   ATP + Deamino-NAD+ + Ammonium → AMP + H+ + NAD+ + Diphosphate  (cytoplasm)
   Genes: 1029824.3.923.peg

7. NAD Synthase (Glutamine-Hydrolysing), EC 6.3.5.1
   ATP + Deamino-NAD+ + L-glutamine + H2O → AMP + L-glutamate + H+ + NAD+ + Diphosphate  (cytoplasm)
   Genes: purS [WP_019309891.1]

8. Nicotinate-nucleotide dimethylbenzimidazole phosphoribosyltransferase, EC 2.4.2.21
   5,6-Dimethylbenzimidazole + Nicotinate D-ribonucleotide → N1-(5-Phospho-alpha-D-ribosyl)-5,6-dimethylbenzimidazole + H+ + Nicotinate  (cytoplasm)

9. NAPRTase, EC 2.4.2.11
   H+ + Nicotinate + 5-Phospho-alpha-D-ribose 1-diphosphate → Nicotinate D-ribonucleotide + Diphosphate  (cytoplasm)
   Genes: GGK_RS0102165 or WP_047979175.1

10. nucleotide phosphatase, EC 2.4.2.1
   H+ + Nicotinate + alpha-D-Ribose 1-phosphate ⇌ Nicotinate D-ribonucleoside + phosphate  (cytoplasm)
   Genes: GGK_RS0106315 or GGK_RS0103575 or WP_019309610.1 or WP_019310117.1

11. L-aspartate oxidase, EC 1.4.3.16
   L-aspartate + O2 → Hydrogen peroxide + H+ + Iminoaspartate  (cytoplasm)
   Genes: 1029824.3.1618.peg

12. NAD Kinase, EC 2.7.1.23
   ATP + NAD+ → ADP + H+ + NADP+  (cytoplasm)
   Genes: OG312_RS01765 [WP_019310950.1] or GGK_RS13260

13. NAD kinase (dTTP), EC 2.7.1.23
   dTTP + NAD+ → dTDP + H+ + NADP+  (cytoplasm)
   Genes: OG312_RS01765 [WP_019310950.1] or GGK_RS13260

14. NADP phosphatase, EC 3.1.3.-, 3.1.3.1, 3.1.3.2
   H2O + NADP+ → NAD+ + phosphate  (cytoplasm)
   Genes: otsB [WP_019310267.1]

15. nicotinamide-nucleotide adenylyltransferase, EC 2.7.7.1, 2.7.7.18
   ATP + H+ + NMN → NAD+ + Diphosphate  (cytoplasm)
   Genes: WP_019310202.1 or GGK_RS12575

16. NMN phosphatase, EC 3.1.3.2
   ADP + H+ + NMN → ATP + N-Ribosylnicotinamide  (cytoplasm)
   Genes: GGK_RS0110360

17. Purine-Nucleoside Phosphorylase, EC 2.4.2.-, 2.4.2.1
   phosphate + N-Ribosylnicotinamide ⇌ H+ + Nicotinamide + alpha-D-Ribose 1-phosphate  (cytoplasm)
   Genes: GGK_RS0103575 or GGK_RS0106315 or WP_019309610.1 or WP_019310117.1

18. nicotinamidase, EC 3.5.1.19
   H2O + Nicotinamide → Nicotinate + Ammonium  (cytoplasm)
   Genes: GGK_RS0102170

Subsystem: NAD metabolism